Nucleotide Metabolism in Phaeodactylibacter xiamenensis KD52
Subsystem of EMBL GEMs Phaeodactylibacter xiamenensis KD52, a genome-scale metabolic model of Phaeodactylibacter xiamenensis KD52. It holds 3 reactions and 3 genes.
The model file names no subsystems; reactions are grouped by the subsystem or pathway that their identifiers have in BiGG, VMH, KEGG or MetaCyc, so a group may be only a fragment of its pathway.

1. Adenylate kinase (Inorganic triphosphate) (ADK2), EC 2.7.4.3
   AMP + Inorganic triphosphate ⇌ ADP + Diphosphate  (cytosol)
   Genes: WP_044219794.1

2. CTP synthase  NH3 (CTPS1), EC 6.3.4.2
   ATP + Ammonium + UTP → ADP + CTP + 2 H+ + Phosphate  (cytosol)
   Genes: WP_044224261.1

3. 5-Methylcytosine aminohydrolase (MCSNAH), EC 3.5.4.1
   H+ + H2O + 5-Methylcytosine ⇌ Ammonium + Thymine  (cytosol)
   Genes: WP_044223213.1